Bacillus amyloliquefaciens Y2

Carbohydrate-active enzymes of this genome, by CAZy family (locus or protein name [GenBank protein]).
Taxonomy ID: 1126211
Lineage: cellular organisms; Bacteria; Bacillati; Bacillota; Bacilli; Caryophanales; Bacillaceae; Bacillus; Bacillus subtilis group; Bacillus amyloliquefaciens group; Bacillus amyloliquefaciens
Glycoside Hydrolases (GH) in 44 proteins; GlycosylTransferases (GT) in 42 proteins; Polysaccharide Lyases (PL) in 3 proteins; Carbohydrate Esterases (CE) in 8 proteins; Auxiliary Activitys (AA) in 1 proteins; Carbohydrate-Binding Modules (CBM) in 14 proteins

GH1 (4): MUS_2314 (BglA) [AFJ62260.1]; MUS_4265 (YdhP) [AFJ64098.1]; MUS_1297 (LacG) [AFJ61317.1]; MUS_0320 (YckE) [AFJ60402.1]
GH3 (1): MUS_0178 (YbbD) [AFJ60260.1]
GH4 (3): MUS_3306 (MelA) [AFJ63190.1]; MUS_0841 (GlvA) [AFJ60890.1]; MUS_4249 (LicH) [AFJ64082.1]
GH5+CBM3 (1): MUS_2161 (BglC) [AFJ62120.1]
GH13 (4): MUS_0267 (YcdG) [AFJ60349.1]; MUS_0794 (TreA) [AFJ60846.1]; MUS_3411 (YugT) [AFJ63286.1]; MUS_3794 (Mall1) [AFJ63653.1]
GH13+CBM26 (1): MUS_0286 (AmyE) [AFJ60368.1]
GH16 (1): MUS_4304 (BglS) [AFJ64137.1]
GH23 (3): MUS_1202 (YjbJ) [AFJ61229.1]; MUS_1261 [AFJ61287.1]; MUS_2257 [AFJ62203.1]
GH26 (1): MUS_4268 (YdhT) [AFJ64101.1]
GH30 (2): MUS_2312 [AFJ62258.1]; MUS_2165 (XynC) [AFJ62124.1]
GH32 (3): MUS_3786 [AFJ63646.1]; MUS_4191 (SacA) [AFJ64030.1]; MUS_4457 (YveB) [AFJ64286.1]
GH43 (2): MUS_4326 (Abna1) [AFJ64159.1]; MUS_3156 (AbnA) [AFJ63041.1]
GH43+CBM6 (1): MUS_2166 (Xynd1) [AFJ62125.1]
GH43+CBM91 (1): MUS_2073 (XynB) (fragment) [AFJ62036.1]
GH46 (1): MUS_3567 (CsN) [AFJ63438.1]
GH51 (2): MUS_3147 (AbfA) [AFJ63032.1]; MUS_3124 (XsA) [AFJ63011.1]
GH53 (1): MUS_1291 (GanA) [AFJ61311.1]
GH65 (1): MUS_3795 (YvdK) [AFJ63654.1]
GH68 (1): MUS_4456 (SacB) [AFJ64285.1]
GH73 (4): MUS_2934 (Lytg1) [AFJ62837.1]; MUS_2405 (LytG) [AFJ62344.1]; MUS_3388 (YubE) [AFJ63267.1]; MUS_3918 (LytD) [AFJ63774.1]
GH126 (1): MUS_0419 [AFJ60496.1]
GH171 (1): MUS_0177 [AFJ60259.1]
GHnc (1): MUS_1937 (YobO) [AFJ61914.1]
GT1 (3): MUS_2293 (YojK) [AFJ62239.1]; MUS_0582 (YdhE) [AFJ60653.1]; MUS_1310 (YjiC) [AFJ61330.1]
GT2 (15): MUS_3898 (TuaG) [AFJ63754.1]; MUS_1362 (YkcC) [AFJ61381.1]; MUS_0739 (YfnE) [AFJ60800.1]; MUS_0882 (CsbB) [AFJ60928.1]; MUS_1394 [AFJ61408.1]; MUS_3762 (EpsE) [AFJ63623.1]; MUS_3756 (EpsJ) [AFJ63618.1]; MUS_3758 (EpsH) [AFJ63620.1]; MUS_0746 [AFJ60807.1]; MUS_0422 (IcaA) [AFJ60499.1]; MUS_2340 (CgeD) [AFJ62285.1]; MUS_3914 (GgaA) [AFJ63770.1]; MUS_3924 [AFJ63780.1]; MUS_4176 (Cged1) (fragment) [AFJ64017.1]; MUS_4185 (YwdF) [AFJ64024.1]
GT4 (8): MUS_4445 [AFJ64274.1]; MUS_4442 [AFJ64271.1]; MUS_3763 (EpsD) [AFJ63624.1]; MUS_3902 (TuaC) [AFJ63758.1]; MUS_3897 (TuaH) [AFJ63753.1]; MUS_2490 (YpjH) [AFJ62420.1]; MUS_2394 (TagE) [AFJ62336.1]; MUS_3760 (EpsF) (fragment) [AFJ63622.1]
GT8 (1): MUS_4235 (GspA) (fragment) [AFJ64068.1]
GT26 (1): MUS_3916 (TagA) [AFJ63772.1]
GT28 (2): MUS_1671 (MurG) [AFJ61671.1]; MUS_2368 (UgtP) [AFJ62312.1]
GT51 (4): MUS_2476 (PonA) [AFJ62406.1]; MUS_1063 (PbpF) [AFJ61093.1]; MUS_4121 (YwhE) [AFJ63963.1]; MUS_3441 (PbpD) [AFJ63312.1]
GT119 (4): MUS_1670 (SpovE) [AFJ61670.1]; MUS_4018 (Ftsw1) [AFJ63868.1]; MUS_4198 (YwcF) [AFJ64037.1]; MUS_1631 (FtsW) [AFJ61631.1]
GT122 (1): MUS_3759 [AFJ63621.1]
GTnc (3): MUS_4170 (Murg2) [AFJ64011.1]; MUS_0738 [AFJ60799.1]; MUS_0740 [AFJ60801.1]
PL1 (2): MUS_0758 (PeL) [AFJ60819.1]; MUS_4319 (PelB) [AFJ64152.1]
PL9 (1): MUS_3867 [AFJ63723.1]
CE4 (5): MUS_1005 (Yhen1) [AFJ61043.1]; MUS_1824 (YlxY) [AFJ61822.1]; MUS_0160 (CdA) [AFJ60247.1]; MUS_0817 (PdaA) [AFJ60867.1]; MUS_2868 (NodB) [AFJ62775.1]
CE7 (1): MUS_0300 (CaH) [AFJ60382.1]
CE9 (1): MUS_3838 (NagA) [AFJ63696.1]
CE14 (1): MUS_2491 [AFJ62421.1]
AA10 (1): MUS_2101 (YucG) [AFJ62060.1]
CBM34+GH13 (1): MUS_3801 [AFJ63659.1]
CBM50 (3): MUS_1329 (XlyB) [AFJ61349.1]; MUS_1351 (XlyA) [AFJ61370.1]; MUS_3045 (SafA) [AFJ62935.1]
CBM50+CBM50 (2): MUS_0981 (LytE) [AFJ61020.1]; MUS_2265 [AFJ62211.1]
CBM50+CBM50+CBM50+CBM50 (1): MUS_2291 [AFJ62237.1]
CBM50+CBM50+CBM50+CBM50+CBM50 (1): MUS_0975 (LytF) [AFJ61014.1]
CBM50+CBM50+GH18 (2): MUS_0020 (YaaH) [AFJ60112.1]; MUS_1408 (YdhD) [AFJ61421.1]